# Predicted complex CORO1B-CORO6
Organism: Homo sapiens
Complex Portal accession: CPX-15930

Components:
- CORO6 (Coronin-6, UniProt Q6QEF8)
- CORO1B (Coronin-1B, UniProt Q9BR76)

hu.MAP: huMAP3_02173.1
Evidence: machine learning method evidence used in automatic assertion (ECO:0008004)